# RNA polymerase - Corynebacterium freneyi
KEGG pathway cfy03020
Organism: Corynebacterium freneyi (Prokaryotes > Bacteria > Actinomycetota > Corynebacterium)
Projected from a reference pathway through KEGG orthologs, so not all of it need apply to this organism.
Class: Genetic Information Processing > Transcription

## Genes
  I6L56_09935: DNA-directed RNA polymerase subunit beta [K03043; EC 2.7.7.6]
  I6L56_09940: DNA-directed RNA polymerase subunit beta' [K03046; EC 2.7.7.6]
  I6L56_10300: DNA-directed RNA polymerase subunit alpha [K03040; EC 2.7.7.6]
  rpoZ (I6L56_02420): DNA-directed RNA polymerase subunit omega [K03060; EC 2.7.7.6]
